Organism: Sylvia borin. Proteins placed by automatic annotation (unreviewed entries).

Member: diacylglycerol kinase (ATP) (EC 2.7.1.107). Genes: Dgkd_0 (SYLBOR_R12150, A0A7L1FHI3)
  a 1,2-diacyl-sn-glycerol + ATP = a 1,2-diacyl-sn-glycero-3-phosphate + ADP + H(+) [RHEA:10272]
  1,2-di-(9Z-octadecenoyl)-sn-glycerol + ATP = 1,2-di-(9Z-octadecenoyl)-sn-glycero-3-phosphate + ADP + H(+) [RHEA:40327]
Member: diacylglycerol kinase (ATP) (EC 2.7.1.107). Genes: Dgki (SYLBOR_R10407, A0A7L1F4V0)
  a 1,2-diacyl-sn-glycerol + ATP = a 1,2-diacyl-sn-glycero-3-phosphate + ADP + H(+) [RHEA:10272]
  1,2-di-(9Z-octadecenoyl)-sn-glycerol + ATP = 1,2-di-(9Z-octadecenoyl)-sn-glycero-3-phosphate + ADP + H(+) [RHEA:40327]
  1-octadecanoyl-2-(5Z,8Z,11Z,14Z-eicosatetraenoyl)-sn-glycerol + ATP = 1-octadecanoyl-2-(5Z,8Z,11Z,14Z-eicosatetraenoyl)-sn-glycero-3-phosphate + ADP + H(+) [RHEA:40323]
Member: diacylglycerol kinase (ATP) (EC 2.7.1.107). Genes: Dgkb_0 (SYLBOR_R09118, A0A7L1F926), Dgkb_1 (SYLBOR_R10901, A0A7L1FG15)
  a 1,2-diacyl-sn-glycerol + ATP = a 1,2-diacyl-sn-glycero-3-phosphate + ADP + H(+) [RHEA:10272]
  1,2-di-(9Z-octadecenoyl)-sn-glycerol + ATP = 1,2-di-(9Z-octadecenoyl)-sn-glycero-3-phosphate + ADP + H(+) [RHEA:40327]
  1-octadecanoyl-2-(5Z,8Z,11Z,14Z-eicosatetraenoyl)-sn-glycerol + ATP = 1-octadecanoyl-2-(5Z,8Z,11Z,14Z-eicosatetraenoyl)-sn-glycero-3-phosphate + ADP + H(+) [RHEA:40323]
  1,2-didecanoyl-sn-glycerol + ATP = 1,2-didecanoyl-sn-glycero-3-phosphate + ADP + H(+) [RHEA:43428]
Member: diacylglycerol kinase (ATP) (EC 2.7.1.107). Genes: Dgkh (SYLBOR_R10950, A0A7L1FCP4), Dgkd_1 (SYLBOR_R09044, A0A7L1FVK8)
  1,2-di-(9Z-octadecenoyl)-sn-glycerol + ATP = 1,2-di-(9Z-octadecenoyl)-sn-glycero-3-phosphate + ADP + H(+) [RHEA:40327]
  a 1,2-diacyl-sn-glycerol + ATP = a 1,2-diacyl-sn-glycero-3-phosphate + ADP + H(+) [RHEA:10272]
Member: diacylglycerol kinase (ATP) (EC 2.7.1.107); acylglycerol kinase (EC 2.7.1.94); ceramide kinase (EC 2.7.1.138). Genes: Agk (SYLBOR_R10408, A0A7L1F5B2)
  1,2-di-(9Z-octadecenoyl)-sn-glycerol + ATP = 1,2-di-(9Z-octadecenoyl)-sn-glycero-3-phosphate + ADP + H(+) [RHEA:40327]
  a 1,2-diacyl-sn-glycerol + ATP = a 1,2-diacyl-sn-glycero-3-phosphate + ADP + H(+) [RHEA:10272]
  a monoacylglycerol + ATP = a monoacyl-sn-glycero-3-phosphate + ADP + H(+) [RHEA:19293]
  1-hexadecanoyl-sn-glycerol + ATP = 1-hexadecanoyl-sn-glycero-3-phosphate + ADP + H(+) [RHEA:43308]
  N-(hexanoyl)sphing-4-enine + ATP = N-hexanoylsphing-4-enine 1-phosphate + ADP + H(+) [RHEA:43312]
  2-(5Z,8Z,11Z,14Z-eicosatetraenoyl)-glycerol + ATP = 2-(5Z,8Z,11Z,14Z-eicosatetraenoyl)-sn-glycero-3-phosphate + ADP + H(+) [RHEA:43316]
  a 2-acylglycerol + ATP = a 2-acyl-sn-glycerol 3-phosphate + ADP + H(+) [RHEA:39847]
  a 1-acyl-sn-glycerol + ATP = a 1-acyl-sn-glycero-3-phosphate + ADP + H(+) [RHEA:33747]
  1-(5Z,8Z,11Z,14Z-eicosatetraenoyl)-sn-glycerol + ATP = 1-(5Z,8Z,11Z,14Z-eicosatetraenoyl)-sn-glycero-3-phosphate + ADP + H(+) [RHEA:43328]
  1-(9Z-octadecenoyl)-sn-glycerol + ATP = 1-(9Z-octadecenoyl)-sn-glycero-3-phosphate + ADP + H(+) [RHEA:41079]
  an N-acylsphing-4-enine + ATP = an N-acylsphing-4-enine 1-phosphate + ADP + H(+) [RHEA:17929]
Member: diacylglycerol kinase (ATP) (EC 2.7.1.107); alkylglycerol kinase (EC 2.7.1.93). Genes: Dgkq (SYLBOR_R14393, A0A7L1FR67)
  1,2-di-(9Z-octadecenoyl)-sn-glycerol + ATP = 1,2-di-(9Z-octadecenoyl)-sn-glycero-3-phosphate + ADP + H(+) [RHEA:40327]
  a 1,2-diacyl-sn-glycerol + ATP = a 1,2-diacyl-sn-glycero-3-phosphate + ADP + H(+) [RHEA:10272]
  1-octadecanoyl-2-(5Z,8Z,11Z,14Z-eicosatetraenoyl)-sn-glycerol + ATP = 1-octadecanoyl-2-(5Z,8Z,11Z,14Z-eicosatetraenoyl)-sn-glycero-3-phosphate + ADP + H(+) [RHEA:40323]
  a 1-O-alkyl-sn-glycerol + ATP = a 1-O-alkyl-sn-glycero-3-phosphate + ADP + H(+) [RHEA:16937]
  1-O-hexadecyl-2-acetyl-sn-glycerol + ATP = 1-O-hexadecyl-2-acetyl-sn-glycero-3-phosphate + ADP + H(+) [RHEA:41676]
  1-O-hexadecyl-sn-glycerol + ATP = 1-O-hexadecyl-sn-glycero-3-phosphate + ADP + H(+) [RHEA:41672]
  1-O-alkyl-2-acyl-sn-glycerol + ATP = 1-O-alkyl-2-acyl-sn-glycero-3-phosphate + ADP + H(+) [RHEA:44072]
Member: diacylglycerol kinase (ATP) (EC 2.7.1.107); alkylglycerol kinase (EC 2.7.1.93). Genes: Dgkz (SYLBOR_R08822, A0A7L1FAY7)
  1,2-di-(9Z-octadecenoyl)-sn-glycerol + ATP = 1,2-di-(9Z-octadecenoyl)-sn-glycero-3-phosphate + ADP + H(+) [RHEA:40327]
  a 1,2-diacyl-sn-glycerol + ATP = a 1,2-diacyl-sn-glycero-3-phosphate + ADP + H(+) [RHEA:10272]
  1-octadecanoyl-2-(5Z,8Z,11Z,14Z-eicosatetraenoyl)-sn-glycerol + ATP = 1-octadecanoyl-2-(5Z,8Z,11Z,14Z-eicosatetraenoyl)-sn-glycero-3-phosphate + ADP + H(+) [RHEA:40323]
  1,2-didecanoyl-sn-glycerol + ATP = 1,2-didecanoyl-sn-glycero-3-phosphate + ADP + H(+) [RHEA:43428]
  a 1-O-alkyl-sn-glycerol + ATP = a 1-O-alkyl-sn-glycero-3-phosphate + ADP + H(+) [RHEA:16937]
  1-O-alkyl-2-acyl-sn-glycerol + ATP = 1-O-alkyl-2-acyl-sn-glycero-3-phosphate + ADP + H(+) [RHEA:44072]
  1-O-hexadecyl-2-acetyl-sn-glycerol + ATP = 1-O-hexadecyl-2-acetyl-sn-glycero-3-phosphate + ADP + H(+) [RHEA:41676]
  1-O-hexadecyl-sn-glycerol + ATP = 1-O-hexadecyl-sn-glycero-3-phosphate + ADP + H(+) [RHEA:41672]
  1-O-hexadecyl-2-(5Z,8Z,11Z,14Z-eicosatetraenoyl)-sn-glycerol + ATP = 1-O-hexadecyl-2-(5Z,8Z,11Z,14Z-eicosatetraenoyl)-sn-glycero-3-phosphate + ADP + H(+) [RHEA:40403]
  1-hexadecanoyl-2-(9Z-octadecenoyl)-sn-glycerol + ATP = 1-hexadecanoyl-2-(9Z-octadecenoyl)-sn-glycero-3-phosphate + ADP + H(+) [RHEA:43416]
  1-O-hexadecyl-2-(9Z-octadecenoyl)-sn-glycerol + ATP = 1-O-hexadecyl-2-(9Z-octadecenoyl)-sn-glycero-3-phosphate + ADP + H(+) [RHEA:40407]
  1-eicosanoyl-2-(5Z,8Z,11Z,14Z)-eicosatetraenoyl-sn-glycerol + ATP = 1-eicosanoyl-2-(5Z,8Z,11Z,14Z)-eicosatetraenoyl-sn-glycero-3-phosphate + ADP + H(+) [RHEA:40331]
  1-hexadecanoyl-2-(5Z,8Z,11Z,14Z-eicosatetraenoyl)-sn-glycerol + ATP = 1-hexadecanoyl-2-(5Z,8Z,11Z,14Z-eicosatetraenoyl)-sn-glycero-3-phosphate + ADP + H(+) [RHEA:40335]
  1,2-di-(5Z,8Z,11Z,14Z)-eicosatetraenoyl-sn-glycerol + ATP = 1,2-di-(5Z,8Z,11Z,14Z)-eicosatetraenoyl-sn-glycero-3-phosphate + ADP + H(+) [RHEA:40351]
  1-octadecanoyl-2-(4Z,7Z,10Z,13Z,16Z,19Z-docosahexaenoyl)-sn-glycerol + ATP = 1-octadecanoyl-2-(4Z,7Z,10Z,13Z,16Z,19Z-docosahexaenoyl)-sn-glycero-3-phosphate + ADP + H(+) [RHEA:40359]
  1-octadecanoyl-2-(9Z-octadecenoyl)-sn-glycerol + ATP = 1-octadecanoyl-2-(9Z-octadecenoyl)-sn-glycero-3-phosphate + ADP + H(+) [RHEA:43424]
  1,2-ditetradecanoyl-sn-glycerol + ATP = 1,2-ditetradecanoyl-sn-glycero-3-phosphate + ADP + H(+) [RHEA:43444]
  1-(9Z-octadecenoyl)-2-hexadecanoyl-sn-glycerol + ATP = 1-(9Z)-octadecenoyl-2-hexadecanoyl-sn-glycero-3-phosphate + ADP + H(+) [RHEA:43420]
Member: diacylglycerol kinase (ATP) (EC 2.7.1.107). Genes: Dgke (SYLBOR_R01886, A0A7L1FM28)
  1,2-di-(9Z-octadecenoyl)-sn-glycerol + ATP = 1,2-di-(9Z-octadecenoyl)-sn-glycero-3-phosphate + ADP + H(+) [RHEA:40327]
  a 1,2-diacyl-sn-glycerol + ATP = a 1,2-diacyl-sn-glycero-3-phosphate + ADP + H(+) [RHEA:10272]
  1-octadecanoyl-2-(9Z,12Z)-octadecadienoyl-sn-glycerol + ATP = 1-octadecanoyl-2-(9Z,12Z-octadecadienoyl)-sn-glycero-3-phosphate + ADP + H(+) [RHEA:40339]
  1-eicosanoyl-2-(5Z,8Z,11Z,14Z)-eicosatetraenoyl-sn-glycerol + ATP = 1-eicosanoyl-2-(5Z,8Z,11Z,14Z)-eicosatetraenoyl-sn-glycero-3-phosphate + ADP + H(+) [RHEA:40331]
  1,2-di-(5Z,8Z,11Z,14Z)-eicosatetraenoyl-sn-glycerol + ATP = 1,2-di-(5Z,8Z,11Z,14Z)-eicosatetraenoyl-sn-glycero-3-phosphate + ADP + H(+) [RHEA:40351]
  1-hexadecanoyl-2-(5Z,8Z,11Z,14Z-eicosatetraenoyl)-sn-glycerol + ATP = 1-hexadecanoyl-2-(5Z,8Z,11Z,14Z-eicosatetraenoyl)-sn-glycero-3-phosphate + ADP + H(+) [RHEA:40335]
  1,2-di-(9Z,12Z-octadecadienoyl)-sn-glycerol + ATP = 1,2-di-(9Z,12Z-octadecadienoyl)-sn-glycero-3-phosphate + ADP + H(+) [RHEA:40355]

Pathway: glycerolipid metabolism (lipid metabolism) in Sylvia borin.
